# Redox homeostasis > tocopherol biosynthesis > phytol kinase (VTE5)

Organism: Vaccinium macrocarpon
Source: MapMan bin assignment (PLAZA 5.0)

Genes assigned to this bin (2):
- vmacro02941
- vmacro10266

Identifier: 10.6.7
Parent bin: Redox homeostasis > tocopherol biosynthesis
